One subsystem of pAo_draft (panAsp-GEM), a genome-scale metabolic model of Aspergillus oryzae: 1 reaction.

Boundary reactions, cytoplasm, leaves the system: biomass.

Subsystem: Growth